Carnitine biosynthesis in Postia placenta MAD-698-R-SB12

Class: Amine and polyamine biosynthesis. Proteins placed by automatic annotation (unreviewed entries).

Member: trimethyllysine dioxygenase (EC 1.14.11.8). Genes: POSPLADRAFT_1151947 (A0A1X6MRU9)
  N(6),N(6),N(6)-trimethyl-L-lysine + 2-oxoglutarate + O2 = (3S)-3-hydroxy-N(6),N(6),N(6)-trimethyl-L-lysine + succinate + CO2 [RHEA:14181]
